5-phospho-alpha-D-ribose 1-diphosphate biosynthesis in Mannheimia varigena USDA-ARS-USMARC-1296

Class: Metabolic intermediate biosynthesis. Proteins placed by automatic annotation (unreviewed entries).

Sub-pathway: 5-phospho-alpha-D-ribose 1-diphosphate from D-ribose 5-phosphate (route I)
Step 1 of 1: ribose-phosphate diphosphokinase (EC 2.7.6.1). Genes: prs (X808_8560, W0Q922)
  D-ribose 5-phosphate + ATP = 5-phospho-alpha-D-ribose 1-diphosphate + AMP + H(+) [RHEA:15609]
